AGORA2 Lachnospiraceae nov ERR1022389: Pyrimidine catabolism
Organism: Lachnospiraceae nov ERR1022389
9 reactions and 8 genes.
Reactions are grouped by the subsystem they have in other AGORA2 strains.

1. Beta-Ureidopropionase (D-3-Amino-Isobutanoate Forming)
   3-Ureidoisobutyrate + H2O + 2 H+ -> D-3-Amino-isobutanoate + CO2 + Ammonium  (cytoplasm)
   Genes: ERR1022389.contigs.RAST.CDS.181
   MetaNetX MNXR96346

2. DCMP Deaminase, EC 3.5.4.12
   dCMP + H2O + H+ <-> dUMP + Ammonium  (cytoplasm)
   Genes: ERR1022389.contigs.RAST.CDS.4782
   Rhea 22927; KEGG R01663; MetaNetX MNXR97185

3. Deoxycytidine Deaminase, EC 3.5.4.5
   Deoxycytidine + H2O + H+ -> Deoxyuridine + Ammonium  (cytoplasm)
   Genes: ERR1022389.contigs.RAST.CDS.3894
   Rhea 13436; KEGG R02485; MetaNetX MNXR97207

4. DUTP Diphosphatase, EC 3.6.1.-, 3.6.1.23, 3.6.1.9
   dUTP + H2O -> dUMP + H+ + Diphosphate  (cytoplasm)
   Genes: ERR1022389.contigs.RAST.CDS.3886
   Rhea 10251; KEGG R02100; MetaNetX MNXR97822

5. P1,P4-Bis(5-nucleosyl)-tetraphosphate nucleotidohydrolase, EC 3.6.1.17
   H2O + P1,P4-Bis(5-uridyl) tetraphosphate; UppppU <-> 2 H+ + UMP + UTP  (cytoplasm)
   Genes: ERR1022389.contigs.RAST.CDS.1298 or ERR1022389.contigs.RAST.CDS.3778
   MetaNetX MNXR73713

6. B-Ureidopropionase, EC 3.5.1.6
   N-carbamoyl-beta-alaninate + H2O + 2 H+ -> beta-alanine + CO2 + Ammonium  (cytoplasm)
   Genes: ERR1022389.contigs.RAST.CDS.181
   KEGG R00905; MetaNetX MNXR96347

7. Cytidine Deaminase, EC 3.5.4.5
   Cytidine + H2O + H+ -> Ammonium + Uridine  (cytoplasm)
   Genes: ERR1022389.contigs.RAST.CDS.3894
   Rhea 16072; KEGG R01878; MetaNetX MNXR97039

8. Pyrimidine-Nucleoside Phosphorylase (Uracil), EC 2.4.2.2, 2.4.2.3
   phosphate + Uridine <-> alpha-D-Ribose 1-phosphate + uracil  (cytoplasm)
   Genes: ERR1022389.contigs.RAST.CDS.2042 or ERR1022389.contigs.RAST.CDS.3281
   Rhea 24391; KEGG R01876; MetaNetX MNXR103377

9. pyrimidine-nucleoside phosphorylase (cytosine), EC 2.4.2.2
   cytosine + alpha-D-Ribose 1-phosphate -> Cytidine + phosphate  (cytoplasm)
   Genes: ERR1022389.contigs.RAST.CDS.2042